A KEGG organism pathway
Organism: Pseudoxanthomonas koreensis (Prokaryotes > Bacteria > other Gammaproteobacteria > Pseudoxanthomonas)
Projected from a reference pathway through KEGG orthologs, so not all of it need apply to this organism.
Only part of this genome's gene assignments is listed here.

Reaction sequence 1:
(1) 5-Phospho-alpha-D-ribose 1-diphosphate <=> 1-(5-Phospho-D-ribosyl)-ATP. 1-(5-Phospho-D-ribosyl)-ATP + Diphosphate <=> ATP + 5-Phospho-alpha-D-ribose 1-diphosphate (R01071, EC 2.4.2.17). Catalysed by ATP phosphoribosyltransferase: hisG (ACEJ41_07795).
(2) 1-(5-Phospho-D-ribosyl)-ATP => Phosphoribosyl-AMP. 1-(5-Phospho-D-ribosyl)-ATP + H2O <=> Phosphoribosyl-AMP + Diphosphate (R04035, EC 3.6.1.31). Catalysed by phosphoribosyl-AMP cyclohydrolase / phosphoribosyl-ATP pyrophosphohydrolase: hisIE (ACEJ41_07760).
(3) Phosphoribosyl-AMP => 5-(5-Phospho-D-ribosylaminoformimino)-1-(5-phosphoribosyl)-imidazole-4-carboxamide. Phosphoribosyl-AMP + H2O <=> 5-(5-Phospho-D-ribosylaminoformimino)-1-(5-phosphoribosyl)-imidazole-4-carboxamide (R04037, EC 3.5.4.19). Catalysed by phosphoribosyl-AMP cyclohydrolase / phosphoribosyl-ATP pyrophosphohydrolase: hisIE.
(4) 5-(5-Phospho-D-ribosylaminoformimino)-1-(5-phosphoribosyl)-imidazole-4-carboxamide <=> N-(5'-Phospho-D-1'-ribulosylformimino)-5-amino-1-(5''-phospho-D-ribosyl)-4-imidazolecarboxamide (R04640, EC 5.3.1.16). Catalysed by phosphoribosylformimino-5-aminoimidazole carboxamide ribotide isomerase: hisA (ACEJ41_07770).
(5) N-(5'-Phospho-D-1'-ribulosylformimino)-5-amino-1-(5''-phospho-D-ribosyl)-4-imidazolecarboxamide => D-erythro-1-(Imidazol-4-yl)glycerol 3-phosphate. N-(5'-Phospho-D-1'-ribulosylformimino)-5-amino-1-(5''-phospho-D-ribosyl)-4-imidazolecarboxamide + L-Glutamine <=> D-erythro-1-(Imidazol-4-yl)glycerol 3-phosphate + 1-(5'-Phosphoribosyl)-5-amino-4-imidazolecarboxamide + L-Glutamate (R04558, EC 4.3.2.10). Catalysed by imidazole glycerol-phosphate synthase subunit HisF: hisF (ACEJ41_07765); imidazole glycerol-phosphate synthase subunit HisH: hisH (ACEJ41_07775).
(6) D-erythro-1-(Imidazol-4-yl)glycerol 3-phosphate => 3-(Imidazol-4-yl)-2-oxopropyl phosphate. D-erythro-1-(Imidazol-4-yl)glycerol 3-phosphate <=> 3-(Imidazol-4-yl)-2-oxopropyl phosphate + H2O (R03457, EC 4.2.1.19). Catalysed by imidazoleglycerol-phosphate dehydratase / histidinol-phosphatase: hisB (ACEJ41_07780).
(7) 3-(Imidazol-4-yl)-2-oxopropyl phosphate <=> L-Histidinol phosphate. L-Histidinol phosphate + 2-Oxoglutarate <=> 3-(Imidazol-4-yl)-2-oxopropyl phosphate + L-Glutamate (R03243, EC 2.6.1.9). Catalysed by histidinol-phosphate aminotransferase: hisC (ACEJ41_07785).
(8) L-Histidinol phosphate => L-Histidinol. L-Histidinol phosphate + H2O <=> L-Histidinol + Orthophosphate (R03013, EC 3.1.3.15). Catalysed by imidazoleglycerol-phosphate dehydratase / histidinol-phosphatase: hisB.
(9) L-Histidinol => L-Histidinal. L-Histidinol + NAD+ <=> L-Histidinal + NADH + H+ (R03012, EC 1.1.1.23). Catalysed by histidinol dehydrogenase: hisD (ACEJ41_07790).
(10) L-Histidinal => L-Histidine. L-Histidinal + H2O + NAD+ <=> L-Histidine + NADH + H+ (R01163, EC 1.1.1.23). Catalysed by histidinol dehydrogenase: hisD.

Further reactions:
* L-Histidine => Hercynine. L-Histidine + 3 S-Adenosyl-L-methionine + H+ <=> Hercynine + 3 S-Adenosyl-L-homocysteine (R01169, EC 2.1.1.44). Catalysed by L-histidine Nalpha-methyltransferase: egtD (ACEJ41_12855).

This pathway is Histidine metabolism - Pseudoxanthomonas koreensis.
KEGG pathway pkq00340
Class: Metabolism > Amino acid metabolism

Modules complete in this genome:
* Histidine biosynthesis, PRPP => histidine (M00026)
